Glutathione metabolism in Rubellimicrobium mesophilum DSM 19309

Class: Sulfur metabolism. Proteins placed by automatic annotation (unreviewed entries).

Member: glutathione gamma-glutamate hydrolase (EC 3.4.19.13); gamma-glutamyltransferase (EC 2.3.2.2). Genes: Rumeso_01136 (A0A017HSC7)
  glutathione + H2O = L-cysteinylglycine + L-glutamate [RHEA:28807]
  an N-terminal (5-L-glutamyl)-[peptide] + an alpha-amino acid = 5-L-glutamyl amino acid + an N-terminal L-alpha-aminoacyl-[peptide] [RHEA:23904]
  an S-substituted glutathione + H2O = an S-substituted L-cysteinylglycine + L-glutamate [RHEA:59468]
